EMBL GEMs Salisediminibacterium haloalkalitolerans 10nlg: Central Metabolism
Organism: Salisediminibacterium haloalkalitolerans 10nlg
4 reactions and 5 genes.
The model file names no subsystems; reactions are grouped by the subsystem or pathway that their identifiers have in BiGG, VMH, KEGG or MetaCyc, so a group may be only a fragment of its pathway.

reaction | equation | compartment | EC | gene rule | PMID
Isobutyryl-CoA mutase | Butanoyl-CoA <=> Isobutyryl-CoA | cytosol | 5.4.99.13 | WP_093071635.1 and WP_093071636.1 | -
Inositol 2-dehydrogenase | Myo-Inositol + Nicotinamide adenine dinucleotide => H+ + Nicotinamide adenine dinucleotide - reduced + 2-Inosose | cytosol | 1.1.1.18 | WP_093073495.1 | -
3-oxoacid CoA-transferase (Succinyl-CoA: acetoacetate) | Acetoacetate + Succinyl-CoA => Acetoacetyl-CoA + Succinate | cytosol | 2.8.3.5 | WP_093072147.1 | -
Pyruvate,phosphate dikinase. | ATP + Phosphate + Pyruvate => AMP + H+ + Phosphoenolpyruvate + Diphosphate | cytosol | 2.7.9.1 | WP_093073389.1 | -

Genes: WP_093071635.1, WP_093071636.1, WP_093073495.1, WP_093072147.1, WP_093073389.1